Organism: Corvus moneduloides. Proteins placed by automatic annotation (unreviewed entries).

Sub-pathway: CTP from UDP
Step 2 of 2: CTP synthase (glutamine hydrolyzing) (EC 6.3.4.2). Genes: CTPS2 (A0A8C3DDP6), CTPS1 (A0A8U7NKW5)
  UTP + L-glutamine + ATP + H2O = CTP + L-glutamate + ADP + phosphate + 2 H(+) [RHEA:26426]

Pathway: CTP biosynthesis via de novo pathway (pyrimidine metabolism) in Corvus moneduloides.
